Pathway: Fructose and mannose metabolism - Proteiniphilum propionicum
KEGG pathway proj00051
Organism: Proteiniphilum propionicum (Prokaryotes > Bacteria > Bacteroidota > Proteiniphilum)
Genes are placed on KEGG's reference pathway by orthology. The organism may not use every step.
Only part of this genome's gene assignments is listed here.
Class: Metabolism > Carbohydrate metabolism

## GDP-Man biosynthesis, Fru-6P => GDP-Man (module M01000, complete in this genome)
(1) D-Fructose 6-phosphate <=> D-Mannose 6-phosphate. D-Mannose 6-phosphate <=> D-Fructose 6-phosphate (R00772, EC 5.3.1.8). Catalysed by mannose-6-phosphate isomerase: KDN43_11605.
(2) D-Mannose 6-phosphate <=> D-Mannose 1-phosphate (R01818, EC 5.4.2.8). Catalysed by phosphomannomutase: glmM (KDN43_06100).
(3) D-Mannose 1-phosphate => GDP-mannose. GTP + D-Mannose 1-phosphate <=> Diphosphate + GDP-mannose (R00885, EC 2.7.7.13). Catalysed by mannose-1-phosphate guanylyltransferase: KDN43_01375.

## Further reactions
  GDP-mannose => GDP-4-dehydro-6-deoxy-D-mannose. GDP-mannose <=> GDP-4-dehydro-6-deoxy-D-mannose + H2O (R00888, EC 4.2.1.47). Catalysed by GDPmannose 4,6-dehydratase: gmd (KDN43_10210).
  D-Fructose 6-phosphate => D-Fructose 1,6-bisphosphate. ATP + D-Fructose 6-phosphate <=> ADP + D-Fructose 1,6-bisphosphate (R00756, EC 2.7.1.11). Catalysed by 6-phosphofructokinase 1: pfkA (KDN43_08745); ATP-dependent phosphofructokinase / diphosphate-dependent phosphofructokinase: KDN43_02830.
  D-Fructose 6-phosphate <=> D-Fructose 1,6-bisphosphate. Diphosphate + D-Fructose 6-phosphate <=> Orthophosphate + D-Fructose 1,6-bisphosphate (R00764, EC 2.7.1.90). Catalysed by ATP-dependent phosphofructokinase / diphosphate-dependent phosphofructokinase: KDN43_02830.
  D-Glyceraldehyde 3-phosphate <=> Glycerone phosphate (R01015, EC 5.3.1.1). Catalysed by triosephosphate isomerase (TIM): tpiA (KDN43_14535).
  L-Rhamnulose => L-Rhamnulose 1-phosphate. ATP + L-Rhamnulose <=> ADP + L-Rhamnulose 1-phosphate (R03014, EC 2.7.1.5). Catalysed by rhamnulokinase: rhaB (KDN43_08620).
  L-Fucose <=> L-Fuculose (R03163, EC 5.3.1.25, 5.3.1.3). Catalysed by L-fucose/D-arabinose isomerase: fucI (KDN43_04495).
  D-Allose 6-phosphate <=> D-Allulose 6-phosphate (R09030, EC 5.3.1.6). Catalysed by ribose 5-phosphate isomerase B: rpiB (KDN43_09555).

## Modules complete in this genome
  GDP-Man biosynthesis, Fru-6P => GDP-Man (M01000)
